# One carbon pool by folate - Lacrimispora sinapis
KEGG pathway lsia00670
Organism: Lacrimispora sinapis (Prokaryotes > Bacteria > Clostridia > Lacrimispora)
Genes are placed on KEGG's reference pathway by orthology. The organism may not use every step.
Only part of this genome's gene assignments is listed here.
Class: Metabolism > Metabolism of cofactors and vitamins

[C1-unit interconversion, prokaryotes (module M00140, partly present)]
1) Tetrahydrofolate <=> 5,10-Methylenetetrahydrofolate. 5,10-Methylenetetrahydrofolate + Glycine + H2O <=> Tetrahydrofolate + L-Serine (R00945, EC 2.1.2.1). Catalysed by glycine hydroxymethyltransferase: glyA (VIG27_14185).
2) 5,10-Methylenetetrahydrofolate <=> 5,10-Methenyltetrahydrofolate. Reaction R01220.
3) 5,10-Methenyltetrahydrofolate <=> 10-Formyltetrahydrofolate. Reaction R01655.
4) 10-Formyltetrahydrofolate <=> Tetrahydrofolate. Tetrahydrofolate + Formate + ATP <=> ADP + Orthophosphate + 10-Formyltetrahydrofolate (R00943, EC 6.3.4.3). Catalysed by formate--tetrahydrofolate ligase: VIG27_09175.

[Further reactions]
  L-Methionine => S-Adenosyl-L-methionine. Orthophosphate + Diphosphate + S-Adenosyl-L-methionine <=> ATP + L-Methionine + H2O (R00177, EC 2.5.1.6). Catalysed by S-adenosylmethionine synthetase: metK (VIG27_15930), metK (VIG27_16770).
  5,10-Methylenetetrahydrofolate => 5-Methyltetrahydrofolate. 5-Methyltetrahydrofolate + NAD+ <=> 5,10-Methylenetetrahydrofolate + NADH + H+ (R07168, EC 1.5.1.54). Catalysed by methylenetetrahydrofolate reductase (NADH): metF (VIG27_10465).
  5,10-Methenyltetrahydrofolate => Tetrahydrofolate. 5'-Phosphoribosylglycinamide + 5,10-Methenyltetrahydrofolate + H2O <=> 5'-Phosphoribosyl-N-formylglycinamide + Tetrahydrofolate (R04326, EC 2.1.2.2). Catalysed by phosphoribosylglycinamide formyltransferase 1: purN (VIG27_06750).
  10-Formyltetrahydrofolate <=> Tetrahydrofolate. 10-Formyltetrahydrofolate + 5'-Phosphoribosylglycinamide <=> Tetrahydrofolate + 5'-Phosphoribosyl-N-formylglycinamide (R04325, EC 2.1.2.2). Catalysed by phosphoribosylglycinamide formyltransferase 1: purN.
